Phosphatidylglycerol biosynthesis in Rubrivivax gelatinosus IL144

Class: Phospholipid metabolism. Proteins placed by automatic annotation (unreviewed entries).

Sub-pathway: phosphatidylglycerol from CDP-diacylglycerol
Step 2 of 2: phosphatidylglycerophosphatase (EC 3.1.3.27). Genes: pgpA (RGE_45210, I0HXX0)
  a 1,2-diacyl-sn-glycero-3-phospho-(1'-sn-glycero-3'-phosphate) + H2O = a 1,2-diacyl-sn-glycero-3-phospho-(1'-sn-glycerol) + phosphate [RHEA:33751]
